Glyoxylate cycle in Acinetobacter wuhouensis

Class: Carbohydrate metabolism. Proteins placed by automatic annotation (unreviewed entries).

Sub-pathway: (S)-malate from isocitrate
Step 2 of 2: malate synthase (EC 2.3.3.9). Genes: glcB (EXU28_02495, A0A3G2T3Q1)
  glyoxylate + acetyl-CoA + H2O = (S)-malate + CoA + H(+) [RHEA:18181]
